Fatty acid biosynthesis in Geodermatophilus amargosae

Class: Lipid metabolism. Proteins placed by automatic annotation (unreviewed entries).

Member: beta-ketoacyl-[acyl-carrier-protein] synthase III (EC 2.3.1.180). Genes: fabH (SAMN05660657_04803, A0A1I7CRD2)
  malonyl-[ACP] + acetyl-CoA + H(+) = 3-oxobutanoyl-[ACP] + CO2 + CoA [RHEA:12080]
Member: 3-oxoacyl-[acyl-carrier-protein] reductase (EC 1.1.1.100). Genes: SAMN05660657_01368 (A0A1I6YR13)
  a (3R)-hydroxyacyl-[ACP] + NADP(+) = a 3-oxoacyl-[ACP] + NADPH + H(+) [RHEA:17397]
Other members. Genes: SAMN05660657_03634 (A0A1I7BJ84), SAMN05660657_03647 (A0A1I7BJN3), SAMN05660657_03907 (A0A1I7BXQ5), SAMN05660657_04259 (A0A1I7C9X9), acpP (SAMN05660657_04804, A0A1I7CRI4)
